# Haus3
Organism: Mus musculus (translated from human by orthology)
Identifier: Q8QZX2
Protein name: HAUS augmin-like complex subunit 3

Regulation collected from pathway and interaction resources:
Foxp3 (Forkhead box protein P3) regulates transcription of Haus3 [HTRIdb; PMID 20554955]
Binding partners, no direction known: Haus6 [HINT, IntAct; PMID 19369198, 36114186]; Txlna [HuRI, IntAct; PMID 25416956, 32296183]